Protein modification > targeting peptide maturation > mitochondrion > MPP mitochondrial signal peptidase heterodimer > subunit beta
Secale cereale, MapMan bin assignment (PLAZA 5.0)

Identifier: 18.11.2.2.2
Parent bin: Protein modification > targeting peptide maturation > mitochondrion > MPP mitochondrial signal peptidase heterodimer

Genes assigned to this bin (2):
- GWHGASIY015562
- GWHGASIY038121
